2-deoxy-D-ribose 1-phosphate degradation in Mycoplasmopsis maculosa

Class: Carbohydrate degradation. Proteins placed by automatic annotation (unreviewed entries).

Sub-pathway: D-glyceraldehyde 3-phosphate and acetaldehyde from 2-deoxy-alpha-D-ribose 1-phosphate
Step 2 of 2: deoxyribose-phosphate aldolase (EC 4.1.2.4). Genes: deoC (NCTC10168_00157, A0A449B3R4)
  2-deoxy-D-ribose 5-phosphate = D-glyceraldehyde 3-phosphate + acetaldehyde [RHEA:12821]
